A KEGG organism pathway
Organism: Corallococcus coralloides (Prokaryotes > Bacteria > Myxococcota > Corallococcus)
Projected from a reference pathway through KEGG orthologs, so not all of it need apply to this organism.

Reactions
* Arachidonate => 5(S)-HPETE. Arachidonate + Oxygen <=> 5(S)-HPETE (R01595, EC 1.13.11.34). Catalysed by arachidonate 5-lipoxygenase: loxA (COCOR_02733).
* 5(S)-HPETE => Leukotriene A4. 5(S)-HPETE <=> Leukotriene A4 + H2O (R03058, EC 1.13.11.34). Catalysed by arachidonate 5-lipoxygenase: loxA.
* Leukotriene A4 => Leukotriene B4. Leukotriene A4 + H2O <=> Leukotriene B4 (R03057, EC 3.3.2.6). Catalysed by leukotriene-A4 hydrolase: ape2 (COCOR_02361).

This pathway is Arachidonic acid metabolism - Corallococcus coralloides.
KEGG pathway ccx00590
Class: Metabolism > Lipid metabolism
